Benzoate degradation in Anaerotruncus sp. CAG:528 (metagenomic species pangenome msp_0569)
Subsystem of Gut microbiome atlas model msp_0569, a genome-scale metabolic model of Anaerotruncus sp. CAG:528 (metagenomic species pangenome msp_0569). It holds 5 reactions.
The model file names no subsystems; reactions are grouped by the subsystem or pathway that their identifiers have in BiGG, VMH, KEGG or MetaCyc, so a group may be only a fragment of its pathway.

reaction | equation | compartment | EC | gene rule | PMID
4-hydroxybenzoate,NADPH:oxygen oxidoreductase (1-hydroxylating, | NADPH + O2 + 2 H+ + 4-Hydroxybenzoate → H2O + NADP + CO2 + Quinol | cytosol | 1.14.13.64 | - | -
(S)-3-Hydroxybutanoyl-CoA:NADP+ oxidoreductase | NADPH + H+ + Acetoacetyl-CoA → NADP + (S)-3-Hydroxybutyryl-CoA | cytosol | 1.1.1.157 | - | -
Glutaconyl-1-CoA carboxy-lyase | H+ + Glutaconyl-1-CoA → CO2 + Crotonyl-CoA | cytosol | 4.1.1.70 | - | -
4-Carboxymuconolactone carboxy-lyase | H+ + 4-Carboxymuconolactone ⇌ CO2 + 3-oxoadipate-enol-lactone | cytosol | 4.1.1.44 | - | -
4-Carboxymethylbut-3-en-4-olide enol-lactonohydrolase | H2O + 3-oxoadipate-enol-lactone → H+ + 3-Oxoadipate | cytosol | 3.1.1.24 | - | -